# Chloroalkane and chloroalkene degradation - Methylacidiphilum infernorum
KEGG pathway min00625
Organism: Methylacidiphilum infernorum (Prokaryotes > Bacteria > Verrucomicrobiota > Methylacidiphilum)
The steps and any description are KEGG's general ones. This genome's genes are matched to them by orthology.
Class: Metabolism > Xenobiotics biodegradation and metabolism

## Reactions
  trans-3-Chloro-2-propene-1-ol => trans-3-Chloroallyl aldehyde. trans-3-Chloro-2-propene-1-ol + NAD+ <=> trans-3-Chloroallyl aldehyde + NADH + H+ (R05233, EC 1.1.1.1). Catalysed by alcohol dehydrogenase, propanol-preferring: adhP (Minf_0269), adhP (Minf_1850).
  cis-3-Chloro-2-propene-1-ol => cis-3-Chloroallyl aldehyde. cis-3-Chloro-2-propene-1-ol + NAD+ <=> cis-3-Chloroallyl aldehyde + NADH + H+ (R05234, EC 1.1.1.1). Catalysed by alcohol dehydrogenase, propanol-preferring: adhP.
  Acetylene => Ethylene. Acetylene + Reduced ferredoxin + 2 H+ + ATP + H2O <=> Ethylene + Oxidized ferredoxin + ADP + Orthophosphate (R05496, EC 1.18.6.1). Catalysed by nitrogenase molybdenum-iron protein alpha chain: nifD (Minf_1874); nitrogenase iron protein NifH: nifH (Minf_1876); nitrogenase molybdenum-iron protein beta chain: nifD (Minf_1873).
